Amino Acid Metabolism in Ectothiorhodospira magna B7 7
Subsystem of EMBL GEMs Ectothiorhodospira magna B7 7, a genome-scale metabolic model of Ectothiorhodospira magna B7 7. It holds 6 reactions and 4 genes.
The model file names no subsystems; reactions are grouped by the subsystem or pathway that their identifiers have in BiGG, VMH, KEGG or MetaCyc, so a group may be only a fragment of its pathway.

1. Carboxyspermidine dehydrogenase, EC 1.5.1.43
   L-Aspartate 4-semialdehyde + H+ + Nicotinamide adenine dinucleotide phosphate - reduced + Putrescine -> H2O + Nicotinamide adenine dinucleotide phosphate + Carboxyspermidine  (cytosol)
   Genes: WP_090202364.1

2. Carboxynorspermidine decarboxylase, EC 4.1.1.96
   H+ + Carboxyspermidine -> CO2 + Spermidine  (cytosol)
   Genes: WP_090202366.1

3. Ornithine transacetylase, EC 2.3.1.35
   N2-Acetyl-L-ornithine + L-Glutamate <-> N-Acetyl-L-glutamate + Ornithine  (cytosol)
   Genes: WP_090202630.1

4. Phenylacetate-CoA ligase (hydroxyphenylacetate), EC 6.2.1.-
   ATP + Coenzyme A + 4-Hydroxyphenylacetate -> AMP + Diphosphate + 4 Hydroxyphenylacetyl CoA C29H42N7O18P3S  (cytosol)
   Genes: WP_090209242.1

5. Phenylacetate-CoA ligase (indoleacetate)
   ATP + Coenzyme A + Indole 3 acetate -> AMP + Diphosphate + S-2-(indol-3-yl)acetyl-CoA  (cytosol)
   Genes: WP_090209242.1

6. Phosphoserine:homoserine phosphotransferase
   L-Homoserine + O-Phospho-L-serine -> O-Phospho-L-homoserine + L-Serine  (cytosol)